RNA processing > RNA 3'-end processing > snRNA maturation > DSP snRNA processing complex
Brassica napus, MapMan bin assignment (PLAZA 5.0)

Identifier: 16.3.2.1
Parent bin: RNA processing > RNA 3'-end processing > snRNA maturation
Child terms with annotated genes: RNA processing > RNA 3'-end processing > snRNA maturation > DSP snRNA processing complex > component DSP1 (3); RNA processing > RNA 3'-end processing > snRNA maturation > DSP snRNA processing complex > component DSP2 (3); RNA processing > RNA 3'-end processing > snRNA maturation > DSP snRNA processing complex > component DSP3/SIEL (2); RNA processing > RNA 3'-end processing > snRNA maturation > DSP snRNA processing complex > component DSP4 (2); RNA processing > RNA 3'-end processing > snRNA maturation > DSP snRNA processing complex > nuclease component CPSF73-I (2)

RNA processing > RNA 3'-end processing > snRNA maturation > DSP snRNA processing complex > component DSP1 (3):
- A01p11860
- C01p14060
- C03p82750

RNA processing > RNA 3'-end processing > snRNA maturation > DSP snRNA processing complex > component DSP2 (3):
- A03p19250
- C03p22450
- C06p16980

RNA processing > RNA 3'-end processing > snRNA maturation > DSP snRNA processing complex > component DSP3/SIEL (2):
- A05p40010
- C05p59050

RNA processing > RNA 3'-end processing > snRNA maturation > DSP snRNA processing complex > component DSP4 (2):
- A05p40680
- C05p59790

RNA processing > RNA 3'-end processing > snRNA maturation > DSP snRNA processing complex > nuclease component CPSF73-I (2):
- A01p29840
- C01p37690
